Organism: Anaerolineaceae bacterium oral taxon 439 W11661, genome GCA_001717545.1 (Chloroflexota); 5 of 12 orthologous groups of one pathway present.

- ArgE, Acetylornithine deacetylase (COG0624; EC 3.5.1.16): BEQ56_03190 (AOH44381.1, 434 aa), BEQ56_04785 (AOH44412.1, 402 aa), BEQ56_08615 (AOH44474.1, 403 aa), BEQ56_10405 (AOH43852.1, 440 aa), BEQ56_11630 (AOH44066.1, 469 aa)
  N(2)-acetyl-L-ornithine + H2O = L-ornithine + acetate
- CarB, Carbamoylphosphate synthase large subunit (COG0458; EC 6.3.5.5): BEQ56_04270 (AOH42759.1, 356 aa)
  hydrogencarbonate + L-glutamine + 2 ATP + H2O = carbamoyl phosphate + L-glutamate + 2 ADP + phosphate + 2 H(+)
- ArgF, Ornithine carbamoyltransferase (COG0078; EC 2.1.3.3): BEQ56_04790 (AOH42850.1, 397 aa), BEQ56_06455 (AOH43150.1, 342 aa), BEQ56_07770 (AOH43377.1, 309 aa), BEQ56_08645 (AOH43537.1, 331 aa)
  carbamoyl phosphate + L-ornithine = L-citrulline + phosphate + H(+)
- ArgG, Argininosuccinate synthase (COG0137; EC 6.3.4.5): BEQ56_11350 (AOH44526.1, 409 aa)
  L-citrulline + L-aspartate + ATP = 2-(N(omega)-L-arginino)succinate + AMP + diphosphate + H(+)
- ArgH, Argininosuccinate lyase (COG0165; EC 4.3.2.1): BEQ56_11355 (AOH44016.1, 462 aa)
  2-(N(omega)-L-arginino)succinate = fumarate + L-arginine
Not found in this genome: ArgA (COG1246), ArgJ (COG1364), ArgB (COG0548), ArgC (COG0002), ArgD (COG0160), ArgD (COG4992), CarA (COG0505)

Pathway or system: Arginine biosynthesis.
